Valine, leucine and isoleucine degradation - Staphylococcus edaphicus
KEGG pathway seda00280
Organism: Staphylococcus edaphicus (Prokaryotes > Bacteria > Bacilli > Staphylococcus)
Derived from the reference map by orthology, which does not show that the pathway is active here.
Class: Metabolism > Amino acid metabolism

Reactions:
L-Leucine <=> 4-Methyl-2-oxopentanoate. L-Leucine + 2-Oxoglutarate <=> 4-Methyl-2-oxopentanoate + L-Glutamate (R01090, EC 2.6.1.42). Catalysed by branched-chain amino acid aminotransferase: MNY58_11630.
4-Methyl-2-oxopentanoate + Thiamin diphosphate => 3-Methyl-1-hydroxybutyl-ThPP. 4-Methyl-2-oxopentanoate + Thiamin diphosphate <=> 3-Methyl-1-hydroxybutyl-ThPP + CO2 (R07601, EC 1.2.4.4). Catalysed by 2-oxoisovalerate dehydrogenase E1 component subunit alpha: MNY58_06950; 2-oxoisovalerate dehydrogenase E1 component subunit beta: MNY58_06955.
3-Methyl-1-hydroxybutyl-ThPP + Enzyme N6-(lipoyl)lysine <=> [Dihydrolipoyllysine-residue (2-methylpropanoyl)transferase] S-(3-methylbutanoyl)dihydrolipoyllysine + Thiamin diphosphate (R07602, EC 1.2.4.4). Catalysed by 2-oxoisovalerate dehydrogenase E1 component subunit alpha: MNY58_06950; 2-oxoisovalerate dehydrogenase E1 component subunit beta: MNY58_06955.
[Dihydrolipoyllysine-residue (2-methylpropanoyl)transferase] S-(3-methylbutanoyl)dihydrolipoyllysine => 3-Methylbutanoyl-CoA + Enzyme N6-(dihydrolipoyl)lysine. 3-Methylbutanoyl-CoA + Enzyme N6-(dihydrolipoyl)lysine <=> CoA + [Dihydrolipoyllysine-residue (2-methylpropanoyl)transferase] S-(3-methylbutanoyl)dihydrolipoyllysine (R04097, EC 2.3.1.168). Catalysed by 2-oxoisovalerate dehydrogenase E2 component (dihydrolipoyl transacylase): MNY58_06960.
Enzyme N6-(dihydrolipoyl)lysine => Enzyme N6-(lipoyl)lysine. Enzyme N6-(dihydrolipoyl)lysine + NAD+ <=> Enzyme N6-(lipoyl)lysine + NADH + H+ (R07618, EC 1.8.1.4). Catalysed by dihydrolipoyl dehydrogenase: lpdA (MNY58_06945), lpdA (MNY58_09105).
3-Methyl-2-oxobutanoic acid + Thiamin diphosphate => 2-Methyl-1-hydroxypropyl-ThPP. 3-Methyl-2-oxobutanoic acid + Thiamin diphosphate <=> 2-Methyl-1-hydroxypropyl-ThPP + CO2 (R07599, EC 1.2.4.4). Catalysed by 2-oxoisovalerate dehydrogenase E1 component subunit alpha: MNY58_06950; 2-oxoisovalerate dehydrogenase E1 component subunit beta: MNY58_06955.
2-Methyl-1-hydroxypropyl-ThPP + Enzyme N6-(lipoyl)lysine <=> [Dihydrolipoyllysine-residue (2-methylpropanoyl)transferase] S-(2-methylpropanoyl)dihydrolipoyllysine + Thiamin diphosphate (R07600, EC 1.2.4.4). Catalysed by 2-oxoisovalerate dehydrogenase E1 component subunit alpha: MNY58_06950; 2-oxoisovalerate dehydrogenase E1 component subunit beta: MNY58_06955.
(S)-3-Methyl-2-oxopentanoic acid + Thiamin diphosphate => 2-Methyl-1-hydroxybutyl-ThPP. (S)-3-Methyl-2-oxopentanoic acid + Thiamin diphosphate <=> 2-Methyl-1-hydroxybutyl-ThPP + CO2 (R07603, EC 1.2.4.4). Catalysed by 2-oxoisovalerate dehydrogenase E1 component subunit alpha: MNY58_06950; 2-oxoisovalerate dehydrogenase E1 component subunit beta: MNY58_06955.
Enzyme N6-(lipoyl)lysine + 2-Methyl-1-hydroxybutyl-ThPP => [Dihydrolipoyllysine-residue (2-methylpropanoyl)transferase] S-(2-methylbutanoyl)dihydrolipoyllysine + Thiamin diphosphate. 2-Methyl-1-hydroxybutyl-ThPP + Enzyme N6-(lipoyl)lysine <=> [Dihydrolipoyllysine-residue (2-methylpropanoyl)transferase] S-(2-methylbutanoyl)dihydrolipoyllysine + Thiamin diphosphate (R07604, EC 1.2.4.4). Catalysed by 2-oxoisovalerate dehydrogenase E1 component subunit alpha: MNY58_06950; 2-oxoisovalerate dehydrogenase E1 component subunit beta: MNY58_06955.
[Dihydrolipoyllysine-residue (2-methylpropanoyl)transferase] S-(2-methylbutanoyl)dihydrolipoyllysine => (S)-2-Methylbutanoyl-CoA + Enzyme N6-(dihydrolipoyl)lysine. (S)-2-Methylbutanoyl-CoA + Enzyme N6-(dihydrolipoyl)lysine <=> CoA + [Dihydrolipoyllysine-residue (2-methylpropanoyl)transferase] S-(2-methylbutanoyl)dihydrolipoyllysine (R03174, EC 2.3.1.168). Catalysed by 2-oxoisovalerate dehydrogenase E2 component (dihydrolipoyl transacylase): MNY58_06960.
2-Methylacetoacetyl-CoA => Propanoyl-CoA + Acetyl-CoA. Propanoyl-CoA + Acetyl-CoA <=> CoA + 2-Methylacetoacetyl-CoA (R00927, EC 2.3.1.16). Catalysed by acetyl-CoA acyltransferase: MNY58_13330.
Acetyl-CoA <=> Acetoacetyl-CoA. 2 Acetyl-CoA <=> CoA + Acetoacetyl-CoA (R00238, EC 2.3.1.16, 2.3.1.9). Catalysed by acetyl-CoA C-acetyltransferase: MNY58_01815, MNY58_11535; acetyl-CoA acyltransferase: MNY58_13330.
Acetyl-CoA + Acetoacetyl-CoA => (S)-3-Hydroxy-3-methylglutaryl-CoA. (S)-3-Hydroxy-3-methylglutaryl-CoA + CoA <=> Acetyl-CoA + H2O + Acetoacetyl-CoA (R01978, EC 2.3.3.10). Catalysed by hydroxymethylglutaryl-CoA synthase: MNY58_01810.
[Dihydrolipoyllysine-residue (2-methylpropanoyl)transferase] S-(2-methylpropanoyl)dihydrolipoyllysine => 2-Methylpropanoyl-CoA + Enzyme N6-(dihydrolipoyl)lysine. 2-Methylpropanoyl-CoA + Enzyme N6-(dihydrolipoyl)lysine <=> CoA + [Dihydrolipoyllysine-residue (2-methylpropanoyl)transferase] S-(2-methylpropanoyl)dihydrolipoyllysine (R02662, EC 2.3.1.168). Catalysed by 2-oxoisovalerate dehydrogenase E2 component (dihydrolipoyl transacylase): MNY58_06960.
(S)-Methylmalonate semialdehyde => Methylmalonate. (S)-Methylmalonate semialdehyde + NAD+ + H2O <=> Methylmalonate + NADH + H+ (R03869, EC 1.2.1.3). Catalysed by aldehyde dehydrogenase (NAD+): MNY58_04085.
Acetoacetate <=> Acetoacetyl-CoA. Succinyl-CoA + Acetoacetate <=> Succinate + Acetoacetyl-CoA (R00410, EC 2.8.3.5). Catalysed by 3-oxoacid CoA-transferase subunit A: MNY58_11835; 3-oxoacid CoA-transferase subunit B: MNY58_11830.
L-Valine <=> 3-Methyl-2-oxobutanoic acid. L-Valine + 2-Oxoglutarate <=> 3-Methyl-2-oxobutanoic acid + L-Glutamate (R01214, EC 2.6.1.42). Catalysed by branched-chain amino acid aminotransferase: MNY58_11630.
L-Isoleucine <=> (S)-3-Methyl-2-oxopentanoic acid. L-Isoleucine + 2-Oxoglutarate <=> (S)-3-Methyl-2-oxopentanoic acid + L-Glutamate (R02199, EC 2.6.1.42). Catalysed by branched-chain amino acid aminotransferase: MNY58_11630.
L-3-Aminoisobutanoate <=> (S)-Methylmalonate semialdehyde. L-3-Aminoisobutanoate + 2-Oxoglutarate <=> (S)-Methylmalonate semialdehyde + L-Glutamate (R04188, EC 2.6.1.22). Catalysed by 4-aminobutyrate aminotransferase / (S)-3-amino-2-methylpropionate transaminase / 5-aminovalerate transaminase: gabT (MNY58_01165).
